MapMan bin: Redox homeostasis > glutathione-based redox regulation > glutathione degradation > gamma-glutamyl cyclotransferase
Species: Avicennia marina
Database: MapMan bin assignment (PLAZA 5.0)
Identifier: 10.3.2.1
Parent bin: Redox homeostasis > glutathione-based redox regulation > glutathione degradation

Genes assigned to this bin (3):
- MSTRG.11815
- MSTRG.24166
- MSTRG.25771
